Amino acid metabolism > biosynthesis > aspartate family > aspartate-derived amino acids > isoleucine > acetolactate synthase complex > regulatory subunit
Elaeis guineensis, MapMan bin assignment (PLAZA 5.0)

Identifier: 4.1.2.2.8.3.2
Parent bin: Amino acid metabolism > biosynthesis > aspartate family > aspartate-derived amino acids > isoleucine > acetolactate synthase complex

Genes assigned to this bin (2):
- p5.00_sc09449_p0001
- p5.00_sc34092_p0001
